EMBL GEMs Nocardioides luteus BAFB: Xylan Metabolism
Organism: Nocardioides luteus BAFB
6 reactions and 3 genes.
The model file names no subsystems; reactions are grouped by the subsystem or pathway that their identifiers have in BiGG, VMH, KEGG or MetaCyc, so a group may be only a fragment of its pathway.

1. Alpha-glucuronidase, de-branching xylan
   H2O + Xylan (4 backbone units, 1 glcur side chain) <=> D-Glucuronate + Xylotetraose  (cytosol)

2. Exo-xylosidase
   3 H2O + Xylotetraose <=> 4 D-Xylose  (cytosol)
   Genes: WP_045551441.1

3. Exo-xylosidase
   2 H2O + Xylotriose <=> 3 D-Xylose  (cytosol)
   Genes: WP_045551441.1

4. Exo-xylosidase
   H2O + Xylobiose <=> 2 D-Xylose  (cytosol)
   Genes: WP_045551441.1

5. Xylanase (endo-acting) (extracellular)
   H2O + Xylan (12 backbone units, 3 glcur side chain) => Xylan (4 backbone units, 1 glcur side chain) + Xylan (8 backbone units, 2 glcur side chain)  (extracellular space)
   Genes: WP_045549355.1 or WP_045551038.1

6. Xylanase (endo-acting) (extracellular)
   H2O + Xylan (8 backbone units, 2 glcur side chain) => 2 Xylan (4 backbone units, 1 glcur side chain)  (extracellular space)
   Genes: WP_045549355.1 or WP_045551038.1

Genes: WP_045549355.1, WP_045551038.1, WP_045551441.1